Menaquinone biosynthesis in Kluyvera cryocrescens

Class: Quinol/quinone metabolism. Proteins placed by automatic annotation (unreviewed entries).

Sub-pathway: menaquinol from 1,4-dihydroxy-2-naphthoate
Step 2 of 2: demethylmenaquinone methyltransferase (EC 2.1.1.163); 2-methoxy-6-polyprenyl-1,4-benzoquinol methylase (EC 2.1.1.201). Genes: ubiE (NCTC12993_04109, A0A2X3E9B8)
  a 2-demethylmenaquinol + S-adenosyl-L-methionine = a menaquinol + S-adenosyl-L-homocysteine + H(+) [RHEA:42640]
  a 2-methoxy-6-(all-trans-polyprenyl)benzene-1,4-diol + S-adenosyl-L-methionine = a 5-methoxy-2-methyl-3-(all-trans-polyprenyl)benzene-1,4-diol + S-adenosyl-L-homocysteine + H(+) [RHEA:28286]

Not placed at a step:
Member: 2-succinyl-6-hydroxy-2,4-cyclohexadiene-1-carboxylate synthase (EC 4.2.99.20). Genes: menH (NCTC12993_03478, A0A485B8W8)
  5-enolpyruvoyl-6-hydroxy-2-succinyl-cyclohex-3-ene-1-carboxylate = (1R,6R)-6-hydroxy-2-succinyl-cyclohexa-2,4-diene-1-carboxylate + pyruvate [RHEA:25597]
Member: 1,4-dihydroxy-2-naphthoyl-CoA hydrolase (EC 3.1.2.28). Genes: ydiI (NCTC12993_05233, A0A2X3ED39)
  1,4-dihydroxy-2-naphthoyl-CoA + H2O = 1,4-dihydroxy-2-naphthoate + CoA + H(+) [RHEA:26309]
